Cellular respiration > glycolysis > cytosolic glycolysis > phosphoglycerate mutase
Punica granatum, MapMan bin assignment (PLAZA 5.0)

Identifier: 2.1.1.6
Parent bin: Cellular respiration > glycolysis > cytosolic glycolysis

Genes assigned to this bin (3):
- PGR031G3272
- PGR042G3963
- PGR083G2246
